MapMan bin: RNA processing > RNA modification > N6-threonylcarbamoylation > KEOPS/EKC threonylcarbamoyl-AMP synthase complex > component BUD32
Species: Capsicum annuum
Database: MapMan bin assignment (PLAZA 5.0)
Identifier: 16.5.2.2.2
Parent bin: RNA processing > RNA modification > N6-threonylcarbamoylation > KEOPS/EKC threonylcarbamoyl-AMP synthase complex

Genes assigned to this bin (2):
- CAN.G1549.14
- CAN.G1549.26
